One subsystem of Rathayibacter_sp__Leaf296_SEED_model (roschlec/phdproject), a genome-scale metabolic model of Rathayibacter sp. Leaf296: 3 reactions and 4 genes.
The model file names no subsystems; reactions are grouped by the subsystem or pathway that their identifiers have in BiGG, VMH, KEGG or MetaCyc, so a group may be only a fragment of its pathway.

1. 3 Hydroxybutanoate NAD plus oxidoreductase, EC 1.1.1.30
   NAD + (R)-3-Hydroxybutanoate <-> NADH + H+ + Acetoacetate  (cytosol_0)
   Genes: fig|1736327.6.peg.2169

2. succinyl CoA acetoacetate CoA transferase, EC 2.8.3.5
   Succinyl-CoA + Acetoacetate <-> Succinate + Acetoacetyl-CoA  (cytosol_0)
   Genes: fig|1736327.6.peg.2565 or fig|1736327.6.peg.2564

3. S 3 hydroxy 3 methylglutaryl CoA acetoacetate lyase acetyl CoA forming, EC 4.1.3.4
   HMG-CoA <-> Acetyl-CoA + Acetoacetate  (cytosol_0)
   Genes: fig|1736327.6.peg.2592

Subsystem: Synthesis and degradation of ketone bodies